# Protein export - Streptomyces moderatus
KEGG pathway smod03060
Organism: Streptomyces moderatus (Prokaryotes > Bacteria > Actinomycetota > Streptomyces)
Projected from a reference pathway through KEGG orthologs, so not all of it need apply to this organism.
Only part of this genome's gene assignments is listed here.
Class: Genetic Information Processing > Folding, sorting and degradation

## Genes
  ffs (POD33_08455): signal recognition particle 4.5S RNA [K01983]
  secA (POD33_07630): preprotein translocase subunit SecA [K03070; EC 7.4.2.8]
  secE (POD33_16380): preprotein translocase subunit SecE [K03073]
  secF (POD33_28030): preprotein translocase subunit SecF [K03074]
  secG (POD33_01155): preprotein translocase subunit SecG [K03075]
  secY (POD33_16670): preprotein translocase subunit SecY [K03076]
  lepB (POD33_07750): signal peptidase I [K03100; EC 3.4.21.89]
  lepB (POD33_21425): signal peptidase I [K03100; EC 3.4.21.89]
  lepB (POD33_21430): signal peptidase I [K03100; EC 3.4.21.89]
  lepB (POD33_21435): signal peptidase I [K03100; EC 3.4.21.89]
  lepB (POD33_21440): signal peptidase I [K03100; EC 3.4.21.89]
  lspA (POD33_02060): signal peptidase II [K03101; EC 3.4.23.36]
  ffh (POD33_21375): signal recognition particle subunit SRP54 [K03106; EC 3.6.5.4]
  ftsY (POD33_21345): fused signal recognition particle receptor [K03110]
  tatA (POD33_27340): Sec-independent protein translocase subunit TatA [K03116]
  tatC (POD33_27345): sec-independent protein translocase protein TatC [K03118]
  yajC (POD33_28020): preprotein translocase subunit YajC [K03210]
  POD33_06860: YidC/Oxa1 family membrane protein insertase [K03217]
